One subsystem of EMBL GEMs Archangium gephyra DSM 2261, a genome-scale metabolic model of Archangium gephyra DSM 2261: 8 reactions and 5 genes.
The model file names no subsystems; reactions are grouped by the subsystem or pathway that their identifiers have in BiGG, VMH, KEGG or MetaCyc, so a group may be only a fragment of its pathway.

1. Benzyl alcohol dehydrogenase, EC 1.1.1.90
   Nicotinamide adenine dinucleotide + Benzyl alcohol <-> H+ + Nicotinamide adenine dinucleotide - reduced + Benzaldehyde  (cytosol)

2. Benzaldehyde dehydrogenase, EC 1.2.1.29
   H2O + Nicotinamide adenine dinucleotide + Benzaldehyde -> 2 H+ + Nicotinamide adenine dinucleotide - reduced + Benzoate  (cytosol)
   Genes: WP_047858789.1

3. Succinyl:benzoate CoA transferase
   4 H+ + Succinyl-CoA + Benzoate <-> Succinate + Benzoyl-CoA  (cytosol)
   Genes: WP_047858268.1

4. Succinyl:4-hydroxybenzoate CoA transferase
   4-Hydroxybenzoate + Succinyl-CoA <-> Succinate + 4 hydroxybenoyl CoA  (cytosol)
   Genes: WP_047858268.1

5. 4-hydroxybenzoylCoA reducatse
   6 H+ + 4 hydroxybenoyl CoA + Ferredoxin (reduced form 4:2) -> H2O + Benzoyl-CoA + Ferredoxin (oxidized form 4:2)  (cytosol)
   Genes: WP_047857684.1 and WP_075336011.1 and WP_082175358.1

6. P-cresol transport vis diffusion (extra-organism to periplasm)
   P-Cresol [periplasm] <-> P-Cresol [extracellular space]

7. P-cresol methylhydroxylase (membrane bound, enzyme)
   H2O + P-Cresol + 2 Periplasmic cytochromes c type oxidized -> 2 H+ + 4-Hydroxy-benzyl alcohol + 2 Periplasmic cytochromes c type - reduced  (periplasm)

8. VNDH 2, EC 1.2.1.64
   H2O + Nicotinamide adenine dinucleotide + 4-Hydroxybenzaldehyde -> 4-Hydroxybenzoate + 2 H+ + Nicotinamide adenine dinucleotide - reduced  (cytosol)
   Genes: WP_047858789.1

Subsystem: Aromatic Compound degradation